Organism: Dioscorea dumetorum
Source: MapMan bin assignment (PLAZA 5.0)

Genes assigned to this bin (2):
- DDU314G0372
- DDU657G0014

MapMan bin: RNA processing > organelle machinery > RNA modification > C-to-U RNA editing > PPR-type RNA editing factor activities > RNA editing factor (MEF7)
Identifier: 16.11.3.3.4.5
Parent bin: RNA processing > organelle machinery > RNA modification > C-to-U RNA editing > PPR-type RNA editing factor activities
